L-methionine biosynthesis via de novo pathway in Ustilago bromivora

Class: Amino-acid biosynthesis. Proteins placed by automatic annotation (unreviewed entries).

Sub-pathway: L-homoserine from L-aspartate
Step 3 of 3: homoserine dehydrogenase (EC 1.1.1.3). Genes: UBRO2_05898 (A0A1K0G191)
  L-homoserine + NADP(+) = L-aspartate 4-semialdehyde + NADPH + H(+) [RHEA:15761]

Not placed at a step:
Other members. Genes: UBRO2_00229 (A0A8H8QGI1)
